Hydrogen sulfide biosynthesis in Gordonia asplenii

Class: Sulfur metabolism. Proteins placed by automatic annotation (unreviewed entries).

Sub-pathway: sulfite from sulfate
Step 1 of 3: sulfate adenylyltransferase (EC 2.7.7.4); adenylyl-sulfate kinase (EC 2.7.1.25). Genes: cysC (HH308_24845, A0A848L0G5), cysC (HH308_22175, A0A848L4F0)
  sulfate + ATP + H(+) = adenosine 5'-phosphosulfate + diphosphate [RHEA:18133]
  adenosine 5'-phosphosulfate + ATP = 3'-phosphoadenylyl sulfate + ADP + H(+) [RHEA:24152]
